A KEGG organism pathway
Organism: Fructilactobacillus carniphilus (Prokaryotes > Bacteria > Bacilli > Fructilactobacillus)
Derived from the reference map by orthology, which does not show that the pathway is active here.
Only part of this genome's gene assignments is listed here.

## Reaction sequence 1 (genes listed for only part of it)
1. Malonyl-[acyl-carrier protein] => Malonyl-[acp] methyl ester. Reaction R09543.
2. Malonyl-[acp] methyl ester => 3-Ketoglutaryl-[acp] methyl ester. Malonyl-[acp] methyl ester + Malonyl-[acyl-carrier protein] <=> 3-Ketoglutaryl-[acp] methyl ester + CO2 + Acyl-carrier protein (R10115, EC 2.3.1.179). Catalysed by 3-oxoacyl-[acyl-carrier-protein] synthase II: fabF (M3M37_05240).
3. 3-Ketoglutaryl-[acp] methyl ester => 3-Hydroxyglutaryl-[acp] methyl ester. 3-Ketoglutaryl-[acp] methyl ester + NADPH + H+ <=> 3-Hydroxyglutaryl-[acp] methyl ester + NADP+ (R10116, EC 1.1.1.100). Catalysed by 3-oxoacyl-[acyl-carrier protein] reductase: fabG (M3M37_05245).
4. 3-Hydroxyglutaryl-[acp] methyl ester => Enoylglutaryl-[acp] methyl ester. Reaction R10117.
5. Enoylglutaryl-[acp] methyl ester => Glutaryl-[acp] methyl ester. Enoylglutaryl-[acp] methyl ester + NADPH + H+ <=> Glutaryl-[acp] methyl ester + NADP+ (R10118, EC 1.3.1.10). Catalysed by enoyl-[acyl-carrier protein] reductase I: fabI (M3M37_05210).
6. Glutaryl-[acp] methyl ester => 3-Ketopimeloyl-[acp] methyl ester. Glutaryl-[acp] methyl ester + Malonyl-[acyl-carrier protein] <=> 3-Ketopimeloyl-[acp] methyl ester + CO2 + Acyl-carrier protein (R10119, EC 2.3.1.179). Catalysed by 3-oxoacyl-[acyl-carrier-protein] synthase II: fabF.
7. 3-Ketopimeloyl-[acp] methyl ester => 3-Hydroxypimeloyl-[acp] methyl ester. 3-Ketopimeloyl-[acp] methyl ester + NADPH + H+ <=> 3-Hydroxypimeloyl-[acp] methyl ester + NADP+ (R10120, EC 1.1.1.100). Catalysed by 3-oxoacyl-[acyl-carrier protein] reductase: fabG.
8. 3-Hydroxypimeloyl-[acp] methyl ester => Enoylpimeloyl-[acp] methyl ester. Reaction R10121.
9. Enoylpimeloyl-[acp] methyl ester => Pimeloyl-[acyl-carrier protein] methyl ester. Enoylpimeloyl-[acp] methyl ester + NADPH + H+ <=> Pimeloyl-[acyl-carrier protein] methyl ester + NADP+ (R10122, EC 1.3.1.10). Catalysed by enoyl-[acyl-carrier protein] reductase I: fabI.
10. Pimeloyl-[acyl-carrier protein] methyl ester => Pimeloyl-[acyl-carrier protein]. Reaction R09725.

Name of this pathway: Biotin metabolism - Fructilactobacillus carniphilus
KEGG pathway fcp00780
Class: Metabolism > Metabolism of cofactors and vitamins

Biotin (vitamin H or vitamin B7) is the essential cofactor of biotin-dependent carboxylases, such as pyruvate carboxylase and acetyl-CoA carboxylase. Mammals cannot synthesize biotin, while in bacteria, fungi, and plants it is synthesized from pimelate thioester through different pathways. In E. coli and many organisms, pimelate thioester is derived from malonyl-ACP. The pathway starts with the methylation to malonyl-ACP methyl ester, followed by the fatty acid chain elongation cycle to form pimeloyl-ACP methyl ester, which is then demethylated to form pimeloyl-ACP. Pimeloyl-ACP is converted to biotin through the final four steps in the biotin bicyclic ring assembly, which are conserved among biotin-producing organisms. In B. subtilis, biotin is derived from pimeloyl-ACP formed by oxidative cleavage of long-chain acyl-ACPs. Some bacteria synthesize biotin from pimeloyl-CoA derived from pimelate. Biotin is covalently attached to biotin-dependent carboxylase by biotin protein ligase, also known as holocarboxylase synthase in mammals, to form an active holocarboxylase. After degradation of the biotinylated carboxylase into biocytin, it is further degraded by biotinidase to release free biotin, which is recycled in holocarboxylase synthesis. Biotin is catabolized by beta-oxidation of the valeric acid side chain or oxidation of sulfur in the heterocyclic ring.
